Glutathione metabolism in Epilithonimonas lactis

Class: Sulfur metabolism. Proteins placed by automatic annotation (unreviewed entries).

Member: glutathione gamma-glutamate hydrolase (EC 3.4.19.13); gamma-glutamyltransferase (EC 2.3.2.2). Genes: IO89_07570 (A0A085BH93)
  an S-substituted glutathione + H2O = an S-substituted L-cysteinylglycine + L-glutamate [RHEA:59468]
  an N-terminal (5-L-glutamyl)-[peptide] + an alpha-amino acid = 5-L-glutamyl amino acid + an N-terminal L-alpha-aminoacyl-[peptide] [RHEA:23904]
  glutathione + H2O = L-cysteinylglycine + L-glutamate [RHEA:28807]
